Organism: Vanilla planifolia
Source: MapMan bin assignment (PLAZA 5.0)

Genes assigned to this bin (2):
- HPP92_012310
- HPP92_016436

MapMan bin: Protein biosynthesis > aminoacyl-tRNA synthetase activities > isoleucine-tRNA ligase
Identifier: 17.2.11
Parent bin: Protein biosynthesis > aminoacyl-tRNA synthetase activities
